Organism: Quercus lobata
Source: MapMan bin assignment (PLAZA 5.0)

Phosphatidylinositol 3-kinase component VPS34/PI3K (1):
VPS34

Auxiliary ATG6-stability component TRAF1 (1):
QL06p015938

Regulatory kinase component VPS15 (1):
- VPS15 (protein kinase family protein / WD-40 repeat family protein)

Complex-I component ATG14 (1):
LOC115971459

Complex-II component VPS38/UVRAG (1):
- QL06p025411

MapMan bin: Protein homeostasis > autophagy > nucleation complexes
Identifier: 19.3.2
Parent bin: Protein homeostasis > autophagy
Child terms with annotated genes: Protein homeostasis > autophagy > nucleation complexes > phosphatidylinositol 3-kinase component VPS34/PI3K (1); Protein homeostasis > autophagy > nucleation complexes > auxiliary ATG6-stability component TRAF1 (1); Protein homeostasis > autophagy > nucleation complexes > regulatory kinase component VPS15 (1); Protein homeostasis > autophagy > nucleation complexes > complex-I component ATG14 (1); Protein homeostasis > autophagy > nucleation complexes > complex-II component VPS38/UVRAG (1)
